# Biotin metabolism - Aliivibrio salmonicida
KEGG pathway vsa00780
Organism: Aliivibrio salmonicida (Prokaryotes > Bacteria > other Gammaproteobacteria > Aliivibrio)
Genes are placed on KEGG's reference pathway by orthology. The organism may not use every step.
Class: Metabolism > Metabolism of cofactors and vitamins

Biotin (vitamin H or vitamin B7) is the essential cofactor of biotin-dependent carboxylases, such as pyruvate carboxylase and acetyl-CoA carboxylase. Mammals cannot synthesize biotin, while in bacteria, fungi, and plants it is synthesized from pimelate thioester through different pathways. In E. coli and many organisms, pimelate thioester is derived from malonyl-ACP. The pathway starts with the methylation to malonyl-ACP methyl ester, followed by the fatty acid chain elongation cycle to form pimeloyl-ACP methyl ester, which is then demethylated to form pimeloyl-ACP. Pimeloyl-ACP is converted to biotin through the final four steps in the biotin bicyclic ring assembly, which are conserved among biotin-producing organisms. In B. subtilis, biotin is derived from pimeloyl-ACP formed by oxidative cleavage of long-chain acyl-ACPs. Some bacteria synthesize biotin from pimeloyl-CoA derived from pimelate. Biotin is covalently attached to biotin-dependent carboxylase by biotin protein ligase, also known as holocarboxylase synthase in mammals, to form an active holocarboxylase. After degradation of the biotinylated carboxylase into biocytin, it is further degraded by biotinidase to release free biotin, which is recycled in holocarboxylase synthesis. Biotin is catabolized by beta-oxidation of the valeric acid side chain or oxidation of sulfur in the heterocyclic ring.

[Biotin biosynthesis, pimeloyl-ACP/CoA => biotin (module M00123, complete in this genome)]
(1) Pimeloyl-[acyl-carrier protein] => 8-Amino-7-oxononanoate. Pimeloyl-[acyl-carrier protein] + L-Alanine <=> 8-Amino-7-oxononanoate + Acyl-carrier protein + CO2 (R10124, EC 2.3.1.47). Catalysed by 8-amino-7-oxononanoate synthase: bioF (VSAL_II0859).
(2) New starting compound: Pimeloyl-CoA => 8-Amino-7-oxononanoate. Pimeloyl-CoA + L-Alanine <=> 8-Amino-7-oxononanoate + CoA + CO2 (R03210, EC 2.3.1.47). Catalysed by 8-amino-7-oxononanoate synthase: bioF.
(3) 8-Amino-7-oxononanoate => 7,8-Diaminononanoate. S-Adenosyl-L-methionine + 8-Amino-7-oxononanoate <=> S-Adenosyl-4-methylthio-2-oxobutanoate + 7,8-Diaminononanoate (R03231, EC 2.6.1.62). Catalysed by adenosylmethionine---8-amino-7-oxononanoate aminotransferase: bioA (VSAL_II0861).
(4) 7,8-Diaminononanoate => Dethiobiotin. ATP + 7,8-Diaminononanoate + CO2 <=> ADP + Orthophosphate + Dethiobiotin (R03182, EC 6.3.3.3). Catalysed by dethiobiotin synthetase: bioD (VSAL_II0857).
(5) Dethiobiotin => Biotin. Dethiobiotin + Sulfur donor + 2 S-Adenosyl-L-methionine + 2 e- + 2 H+ <=> Biotin + 2 L-Methionine + 2 5'-Deoxyadenosine (R01078, EC 2.8.1.6). Catalysed by biotin synthase: bioB (VSAL_II0860).

[Pimeloyl-ACP biosynthesis, BioC-BioH pathway, malonyl-ACP => pimeloyl-ACP (module M00572, partly present)]
(1) Malonyl-[acyl-carrier protein] => Malonyl-[acp] methyl ester. S-Adenosyl-L-methionine + Malonyl-[acyl-carrier protein] <=> S-Adenosyl-L-homocysteine + Malonyl-[acp] methyl ester (R09543, EC 2.1.1.197). Catalysed by malonyl-CoA O-methyltransferase: bioC (VSAL_II0858).
(2) Malonyl-[acp] methyl ester => 3-Ketoglutaryl-[acp] methyl ester. Malonyl-[acp] methyl ester + Malonyl-[acyl-carrier protein] <=> 3-Ketoglutaryl-[acp] methyl ester + CO2 + Acyl-carrier protein (R10115, EC 2.3.1.179, 2.3.1.41). Catalysed by 3-oxoacyl-[acyl-carrier-protein] synthase I: VSAL_I2092, fabB (VSAL_I1071); 3-oxoacyl-[acyl-carrier-protein] synthase II: fabF (VSAL_I2242).
(3) 3-Ketoglutaryl-[acp] methyl ester => 3-Hydroxyglutaryl-[acp] methyl ester. 3-Ketoglutaryl-[acp] methyl ester + NADPH + H+ <=> 3-Hydroxyglutaryl-[acp] methyl ester + NADP+ (R10116, EC 1.1.1.100). Catalysed by 3-oxoacyl-[acyl-carrier protein] reductase: fabG (VSAL_I2241), fabG (VSAL_I2090), VSAL_p840_70.
(4) 3-Hydroxyglutaryl-[acp] methyl ester => Enoylglutaryl-[acp] methyl ester. 3-Hydroxyglutaryl-[acp] methyl ester <=> Enoylglutaryl-[acp] methyl ester + H2O (R10117, EC 4.2.1.59). Catalysed by 3-hydroxyacyl-[acyl-carrier-protein] dehydratase: fabZ (VSAL_I2416).
(5) Enoylglutaryl-[acp] methyl ester => Glutaryl-[acp] methyl ester. Reaction R10118. No gene is listed for this step.
(6) Glutaryl-[acp] methyl ester => 3-Ketopimeloyl-[acp] methyl ester. Glutaryl-[acp] methyl ester + Malonyl-[acyl-carrier protein] <=> 3-Ketopimeloyl-[acp] methyl ester + CO2 + Acyl-carrier protein (R10119, EC 2.3.1.179, 2.3.1.41). Catalysed by 3-oxoacyl-[acyl-carrier-protein] synthase I: VSAL_I2092, fabB; 3-oxoacyl-[acyl-carrier-protein] synthase II: fabF.
(7) 3-Ketopimeloyl-[acp] methyl ester => 3-Hydroxypimeloyl-[acp] methyl ester. 3-Ketopimeloyl-[acp] methyl ester + NADPH + H+ <=> 3-Hydroxypimeloyl-[acp] methyl ester + NADP+ (R10120, EC 1.1.1.100). Catalysed by 3-oxoacyl-[acyl-carrier protein] reductase: fabG, VSAL_p840_70.
(8) 3-Hydroxypimeloyl-[acp] methyl ester => Enoylpimeloyl-[acp] methyl ester. 3-Hydroxypimeloyl-[acp] methyl ester <=> Enoylpimeloyl-[acp] methyl ester + H2O (R10121, EC 4.2.1.59). Catalysed by 3-hydroxyacyl-[acyl-carrier-protein] dehydratase: fabZ.
(9) Enoylpimeloyl-[acp] methyl ester => Pimeloyl-[acyl-carrier protein] methyl ester. Reaction R10122. No gene is listed for this step.
(10) Pimeloyl-[acyl-carrier protein] methyl ester => Pimeloyl-[acyl-carrier protein]. Pimeloyl-[acyl-carrier protein] methyl ester + H2O <=> Pimeloyl-[acyl-carrier protein] + Methanol (R09725, EC 3.1.1.85). Catalysed by pimeloyl-[acyl-carrier protein] methyl ester esterase: bioH (VSAL_I0199).

[Further reactions]
  8-Amino-7-(carboxyamino)nonanoate => Dethiobiotin. 8-Amino-7-(carboxyamino)nonanoate + ATP <=> Dethiobiotin + ADP + Orthophosphate (R12934, EC 6.3.3.3). Catalysed by dethiobiotin synthetase: bioD.
  Biotin => Biotinyl-5'-AMP. ATP + Biotin <=> Diphosphate + Biotinyl-5'-AMP (R01074, EC 6.3.4.15). Catalysed by BirA family transcriptional regulator, biotin operon repressor / biotin---[acetyl-CoA-carboxylase] ligase: birA (VSAL_I2876).
  Biotinyl-5'-AMP => Holo-[carboxylase]. Biotinyl-5'-AMP + Apo-[carboxylase] <=> AMP + Holo-[carboxylase] (R05145, EC 6.3.4.15). Catalysed by BirA family transcriptional regulator, biotin operon repressor / biotin---[acetyl-CoA-carboxylase] ligase: birA.

[Compounds on the reference map, across all species]
L-Lysine; Urea; Biotin; 7,8-Diaminononanoate; Pimeloyl-CoA; 8-Amino-7-oxononanoate; Malonyl-[acyl-carrier protein]; Biotinyl-CoA; Dethiobiotin; Pimelate; Biocytin; Biotinyl-5'-AMP; Holo-[carboxylase]; Malonyl-[acp] methyl ester; Pimeloyl-[acyl-carrier protein]; Pimeloyl-[acyl-carrier protein] methyl ester; 3-Ketoglutaryl-[acp] methyl ester; 3-Hydroxyglutaryl-[acp] methyl ester; Enoylglutaryl-[acp] methyl ester; Glutaryl-[acp] methyl ester; 3-Ketopimeloyl-[acp] methyl ester; 3-Hydroxypimeloyl-[acp] methyl ester; Enoylpimeloyl-[acp] methyl ester; Bisnorbiotin; Tetranorbiotin; Biotin sulfoxide; Biotin sulfone; Long-chain acyl-[acyl-carrier protein]; 8-Amino-7-(carboxyamino)nonanoate

[Modules complete in this genome]
  Biotin biosynthesis, pimeloyl-ACP/CoA => biotin (M00123)

[Related pathways]
  Fatty acid biosynthesis; Lysine degradation
